Organism: Salvia bowleyana
Source: MapMan bin assignment (PLAZA 5.0)

Component SMG1 (1):
SalBow6G1518

Component SMG9 (2):
SalBow4G1971, SalBow4G2334

MapMan bin: Protein biosynthesis > mRNA quality control > NMD Nonsense-Mediated Decay > SMG1C protein kinase complex
Identifier: 17.3.2.2
Parent bin: Protein biosynthesis > mRNA quality control > NMD Nonsense-Mediated Decay
Child terms with annotated genes: Protein biosynthesis > mRNA quality control > NMD Nonsense-Mediated Decay > SMG1C protein kinase complex > kinase component SMG1 (1); Protein biosynthesis > mRNA quality control > NMD Nonsense-Mediated Decay > SMG1C protein kinase complex > component SMG9 (2)
